Organism: Homo sapiens

Components:
RBP1 (Retinol-binding protein 1, UniProt P09455)
H2BC26 (Histone H2B type 3-B, UniProt Q8N257)
H2BC13 (Histone H2B type 1-L, UniProt Q99880)
CFDP1 (Heterochromatin-stabilizing protein CFDP1, UniProt Q9UEE9)

hu.MAP: huMAP3_01149.1
Evidence: machine learning method evidence used in automatic assertion (ECO:0008004)

Complex: Predicted complex CFDP1-H2BC13-H2BC26-RBP1
Complex Portal accession: CPX-22426